Heme A biosynthesis in Alkalihalophilus marmarensis DSM 21297

Class: Porphyrin-containing compound metabolism. Proteins placed by automatic annotation (unreviewed entries).

Sub-pathway: heme A from heme O
Step 1 of 1: heme a synthase (EC 1.17.99.9). Genes: ctaA (A33I_13095, U6SMY2)
  Fe(II)-heme o + 2 A + H2O = Fe(II)-heme a + 2 AH2 [RHEA:63388]
